Pathway: Tryptophan metabolism - Phytohabitans suffuscus
KEGG pathway psuu00380
Organism: Phytohabitans suffuscus (Prokaryotes > Bacteria > Actinomycetota > Phytohabitans)
The steps and any description are KEGG's general ones. This genome's genes are matched to them by orthology.
Class: Metabolism > Amino acid metabolism

[Tryptophan metabolism, tryptophan => kynurenine => 2-aminomuconate (module M00038, partly present)]
1) L-Tryptophan => L-Formylkynurenine. L-Tryptophan + Oxygen <=> L-Formylkynurenine (R00678, EC 1.13.11.11). Catalysed by tryptophan 2,3-dioxygenase: kynA (Psuf_082420).
2) L-Formylkynurenine => L-Kynurenine. Reaction R01959. No gene is listed for this step.
3) L-Kynurenine => 3-Hydroxy-L-kynurenine. L-Kynurenine + Oxygen + NADPH + H+ <=> 3-Hydroxy-L-kynurenine + NADP+ + H2O (R01960, EC 1.14.13.9). Catalysed by kynurenine 3-monooxygenase: kmo (Psuf_082400).
4) 3-Hydroxy-L-kynurenine => 3-Hydroxyanthranilate. 3-Hydroxy-L-kynurenine + H2O <=> 3-Hydroxyanthranilate + L-Alanine (R02668, EC 3.7.1.3). Catalysed by kynureninase: kynU (Psuf_082410).
5) 3-Hydroxyanthranilate => 2-Amino-3-carboxymuconate semialdehyde. 3-Hydroxyanthranilate + Oxygen <=> 2-Amino-3-carboxymuconate semialdehyde (R02665, EC 1.13.11.6). Catalysed by 3-hydroxyanthranilate 3,4-dioxygenase: nbaC (Psuf_082360).
6) 2-Amino-3-carboxymuconate semialdehyde => 2-Aminomuconate semialdehyde. 2-Amino-3-carboxymuconate semialdehyde <=> 2-Aminomuconate semialdehyde + CO2 (R04323, EC 4.1.1.45). Catalysed by aminocarboxymuconate-semialdehyde decarboxylase: Psuf_057780, Psuf_082350, Psuf_003060, Psuf_003680, Psuf_091820.
7) 2-Aminomuconate semialdehyde => 2-Aminomuconate. 2-Aminomuconate semialdehyde + NAD+ + H2O <=> 2-Aminomuconate + H+ + NADH (R03889, EC 1.2.1.32). Catalysed by aminomuconate-semialdehyde/2-hydroxymuconate-6-semialdehyde dehydrogenase: Psuf_082390, Psuf_068120, Psuf_082380.

[Further reactions]
  3-Hydroxyanthranilate => Cinnavalininate. 2 3-Hydroxyanthranilate + 4 Oxygen <=> Cinnavalininate + 2 Superoxide + 2 Hydrogen peroxide + 2 H+ (R02670, EC 1.11.1.21). Catalysed by catalase-peroxidase: Psuf_035360, katG (Psuf_090510).
  Indole-3-acetaldehyde => Indole-3-acetate. Indole-3-acetaldehyde + NAD+ + H2O <=> Indole-3-acetate + NADH + H+ (R02678, EC 1.2.1.3). Catalysed by aldehyde dehydrogenase (NAD+): Psuf_004050, Psuf_023670, Psuf_025850.
  (Indol-3-yl)acetamide => Indole-3-acetate. (Indol-3-yl)acetamide + H2O <=> Indole-3-acetate + Ammonia (R03096, EC 3.5.1.4). Catalysed by amidase: Psuf_046500, Psuf_069510, Psuf_069520, Psuf_004120, Psuf_015250, amiB2 (Psuf_024340).
  L-Formylkynurenine => Formylanthranilate. L-Formylkynurenine + H2O <=> Formylanthranilate + L-Alanine (R03936, EC 3.7.1.3). Catalysed by kynureninase: kynU.
  L-Kynurenine => Anthranilate. L-Kynurenine + H2O <=> Anthranilate + L-Alanine (R00987, EC 3.7.1.3). Catalysed by kynureninase: kynU.
  3-Hydroxykynurenamine => 4,8-Dihydroxyquinoline. 3-Hydroxykynurenamine + Oxygen <=> 4,8-Dihydroxyquinoline + Ammonia + Hydrogen peroxide (R04907, EC 1.4.3.4). Catalysed by monoamine oxidase: Psuf_009390.
  2-Oxoadipate => Glutaryl-CoA. 2-Oxoadipate + CoA + NAD+ <=> Glutaryl-CoA + CO2 + NADH + H+ (R01933, EC 1.2.1.-). Catalysed by dihydrolipoyl dehydrogenase: Psuf_013520, pdhD_2 (Psuf_088530).
  Glutaryl-CoA => Crotonoyl-CoA. Glutaryl-CoA + Electron-transferring flavoprotein <=> Crotonoyl-CoA + Reduced electron-transferring flavoprotein + CO2 (R02488, EC 1.3.8.6). Catalysed by glutaryl-CoA dehydrogenase: Psuf_072260, Psuf_094060.
  Crotonoyl-CoA => (S)-3-Hydroxybutanoyl-CoA. (S)-3-Hydroxybutanoyl-CoA <=> Crotonoyl-CoA + H2O (R03026, EC 4.2.1.17). Catalysed by enoyl-CoA hydratase: Psuf_047520, Psuf_059350; 3-hydroxyacyl-CoA dehydrogenase / enoyl-CoA hydratase / 3-hydroxybutyryl-CoA epimerase: Psuf_001520.
  (S)-3-Hydroxybutanoyl-CoA => Acetoacetyl-CoA. (S)-3-Hydroxybutanoyl-CoA + NAD+ <=> Acetoacetyl-CoA + NADH + H+ (R01975, EC 1.1.1.35). Catalysed by 3-hydroxyacyl-CoA dehydrogenase / enoyl-CoA hydratase / 3-hydroxybutyryl-CoA epimerase: Psuf_001520.
  Acetoacetyl-CoA => Acetyl-CoA. 2 Acetyl-CoA <=> CoA + Acetoacetyl-CoA (R00238, EC 2.3.1.16, 2.3.1.9). Catalysed by acetyl-CoA C-acetyltransferase: Psuf_034250, atoB_1 (Psuf_042650), Psuf_047010, atoB_2 (Psuf_059250), Psuf_001530, Psuf_093900.
  2-Aminomuconate => gamma-Oxalocrotonate. 2-Aminomuconate + H2O <=> gamma-Oxalocrotonate + Ammonia (R03887, EC 3.5.99.5). Catalysed by 2-aminomuconate deaminase: Psuf_082370.
  5-Hydroxykynurenamine => 4,6-Dihydroxyquinoline. 5-Hydroxykynurenamine + H2O + Oxygen <=> 4,6-Dihydroxyquinoline + Ammonia + Hydrogen peroxide + H2O (R04908, EC 1.4.3.4). Catalysed by monoamine oxidase: Psuf_009390.
  Serotonin => 5-Hydroxyindoleacetaldehyde. Serotonin + H2O + Oxygen <=> 5-Hydroxyindoleacetaldehyde + Ammonia + Hydrogen peroxide (R02908, EC 1.4.3.4). Catalysed by monoamine oxidase: Psuf_009390.
  5-Hydroxyindoleacetaldehyde => 5-Hydroxyindoleacetate. 5-Hydroxyindoleacetaldehyde + NAD+ + H2O <=> 5-Hydroxyindoleacetate + H+ + NADH (R04903, EC 1.2.1.3). Catalysed by aldehyde dehydrogenase (NAD+): Psuf_004050, Psuf_023670, Psuf_025850.
  Tryptamine => Indole-3-acetaldehyde. Tryptamine + H2O + Oxygen <=> Indole-3-acetaldehyde + Ammonia + Hydrogen peroxide (R02173, EC 1.4.3.4). Catalysed by monoamine oxidase: Psuf_009390.
